Regulon: Bostr.22157s0019 targets
Species: Boechera stricta
Database: PlantRegMap
Method: promoter motif matches that lie in conserved elements or pass the FunTFBS conservation filter

Targets with a functional binding site (FunTFBS) (2):
Bostr.12659s0293, Bostr.3288s0064

Targets with a motif in a conserved element (71):
Bostr.23794s0548, Bostr.3640s0004, Bostr.29827s0040, Bostr.19424s0888, Bostr.22252s0322, Bostr.20129s0506, Bostr.10199s0003, Bostr.7128s0425, Bostr.10273s0260, Bostr.26675s0380, Bostr.25993s0499, Bostr.9345s0035, Bostr.12659s0409, Bostr.26527s0426, Bostr.10273s0204, Bostr.3640s0168, Bostr.7867s1553, Bostr.26675s0079, Bostr.8819s0133, Bostr.23794s0483, Bostr.29246s0038, Bostr.0556s0398, Bostr.7867s1220, Bostr.26527s0025, Bostr.26833s0675,
Bostr.19424s0454, Bostr.27895s0119, Bostr.13671s0425, Bostr.23794s0619, Bostr.30275s0144, Bostr.19046s0103, Bostr.2444s0002, Bostr.20055s0043, Bostr.13158s0118, Bostr.7128s0620, Bostr.20129s0441, Bostr.12659s0030, Bostr.13129s0286, Bostr.3640s0003, Bostr.26833s0507, Bostr.25993s0528, Bostr.20129s0130, Bostr.7867s0919, Bostr.10180s0005, Bostr.7867s1081, Bostr.19424s0705, Bostr.19424s0994, Bostr.10064s0035, Bostr.26833s0465, Bostr.0568s0451,
Bostr.0556s0399, Bostr.19424s0109, Bostr.26959s0036, Bostr.13129s0446, Bostr.0124s0113, Bostr.29827s0087, Bostr.7867s1030, Bostr.0556s0260, Bostr.26527s0132, Bostr.25993s0530, Bostr.0124s0146, Bostr.7867s0299, Bostr.30275s0200, Bostr.0556s0261, Bostr.25993s0296, Bostr.13129s0241, Bostr.15654s0005, Bostr.7867s0222, Bostr.19424s0788, Bostr.3053s0022, Bostr.20505s0162
